# Aminobenzoate degradation - Methanosarcina thermophila TM-1
KEGG pathway mthr00627
Organism: Methanosarcina thermophila TM-1 (Prokaryotes > Archaea > Methanobacteriota > Methanosarcina)
Projected from a reference pathway through KEGG orthologs, so not all of it need apply to this organism.
Class: Metabolism > Xenobiotics biodegradation and metabolism

Reactions
Benzoyl phosphate => Benzoate. Benzoyl phosphate + H2O <=> Benzoate + Orthophosphate (R01421, EC 3.6.1.7). Catalysed by acylphosphatase: MSTHT_0425.
Phenol => 4-Hydroxybenzoate. 4-Hydroxybenzoate <=> Phenol + CO2 (R01238, EC 4.1.1.61). Catalysed by flavin prenyltransferase: MSTHT_1407.
